Fatty acid activation in Duodenibacillus massiliensis Marseille P2968
Subsystem of EMBL GEMs Duodenibacillus massiliensis Marseille P2968, a genome-scale metabolic model of Duodenibacillus massiliensis Marseille P2968. It holds 3 reactions and 3 genes.
The model file names no subsystems; reactions are grouped by the subsystem or pathway that their identifiers have in BiGG, VMH, KEGG or MetaCyc, so a group may be only a fragment of its pathway.

reaction | equation | compartment | EC | gene rule | PMID
Fatty acid  CoA ligase  hexadecanoate | ATP + Coenzyme A + Hexadecanoate (n-C16:0) => AMP + Palmitoyl-CoA (n-C16:0CoA) + Diphosphate | cytosol | 6.2.1.3 | WP_074008556.1 or WP_074009444.1 or WP_084765749.1 | -
Fatty acid  CoA ligase  hexadecenoate | ATP + Coenzyme A + Hexadecenoate (n-C16:1) => AMP + Hexadecenoyl-CoA (n-C16:1CoA) + Diphosphate | cytosol | - | WP_084765749.1 | -
Fatty acid  CoA ligase  octadecenoate | ATP + Coenzyme A + Octadecenoate (n-C18:1) => AMP + Octadecenoyl-CoA (n-C18:1CoA) + Diphosphate | cytosol | - | WP_084765749.1 | -

Genes: WP_074008556.1, WP_074009444.1, WP_084765749.1